Organism: Rattus norvegicus (translated from human by orthology)
Evidence: text mining, prediction, high-throughput screens or automatic expansion of pathway diagrams; not curated as such by hand

Text-mined or predicted regulation:
1. Transcription factors without a cited paper, each regulates transcription of [this gene product]: E2f4, Egr1, Foxa1, Gata3, Hnf4a, Prdm14, Tfap2c, Tp53 [PAZAR, DoRothEA confidence D]; Nr4a1 [ReMap, DoRothEA confidence D]

Target: Rasl11b
Identifier: A0A8I6GM65